RNA processing > RNA modification > mRNA methylation > adenosine N6-methylation > adenosine N6-methyltransferase complex > component MTA
Tarenaya hassleriana, MapMan bin assignment (PLAZA 5.0)

Identifier: 16.5.8.1.1.1
Parent bin: RNA processing > RNA modification > mRNA methylation > adenosine N6-methylation > adenosine N6-methyltransferase complex

Genes assigned to this bin (1):
- THA.LOC104806452
